S-adenosyl-L-methionine biosynthesis in Novosphingobium silvae

Class: Amino-acid biosynthesis. Proteins placed by automatic annotation (unreviewed entries).

Other members. Genes: GR702_01125 (A0A7X4GDR3)
